7,8-dihydroneopterin triphosphate biosynthesis in Collinsella tanakaei YIT 12063

Class: Cofactor biosynthesis. Proteins placed by automatic annotation (unreviewed entries).

Sub-pathway: 7,8-dihydroneopterin triphosphate from GTP
Step 1 of 1: GTP cyclohydrolase I (EC 3.5.4.16). Genes: folE (HMPREF9452_00054, G1WFE1)
  GTP + H2O = 7,8-dihydroneopterin 3'-triphosphate + formate + H(+) [RHEA:17473]
